AGORA2 Lactobacillus pontis DSM 8475: Arginine and proline metabolism
Organism: Lactobacillus pontis DSM 8475
9 reactions and 9 genes.
Reactions are grouped by the subsystem they have in other AGORA2 strains.

- 5-Deoxyadenosine + H2O -> 5-deoxyribose + Adenine in the cytoplasm. 5-deoxyadenosine nuclosidase, no gene assigned.
- L-arginine + H2O -> L-citrulline + Ammonium in the cytoplasm. Arginine deiminase (EC 3.5.3.6), encoded by FD34_RS04480.
- ATP + CO2 + Ammonium <-> ADP + Carbamoyl phosphate + 2 H+ in the cytoplasm. Carbamate kinase (EC 2.7.2.2), encoded by FD34_RS04540.
- 2-Oxoglutarate + erythro-4-hydroxy-L-glutamate(1-) -> 4-hydroxy-2-oxoglutarate(2-) + L-glutamate in the cytoplasm. L-Erythro-4-Hydroxyglutamate:2-Oxoglutarate Aminotransferase (EC 2.6.1.1), encoded by FD34_RS06300 or FD34_RS03605 or FD34_RS08185.
- ATP + L-glutamate -> ADP + L-Glutamate 5-phosphate in the cytoplasm. glutamate 5-kinase (EC 2.7.2.11), encoded by FD34_RS05065.
- L-Glutamate 5-phosphate + H+ + NADPH <-> L-Glutamate 5-semialdehyde + NADP+ + phosphate in the cytoplasm. Glutamate-5-semialdehyde dehydrogenase, reversible (EC 1.2.1.41), encoded by FD34_RS05070.
- 5-Methylthioadenosine + H2O -> 5-Methylthio-D-ribose + Adenine in the cytoplasm. methylthioadenosine nucleosidase (EC 3.2.2.16), encoded by FD34_RS07100 and FD34_RS07100.
- NADP+ + L-proline <-> 1-Pyrroline-5-carboxylate + 2 H+ + NADPH in the cytoplasm. L-ProlineNADP+ 5-oxidoreductase (EC 1.5.1.2), encoded by FD34_RS05075.
- NAD+ + L-proline -> 1-Pyrroline-5-carboxylate + 2 H+ + NADH in the cytoplasm. L-ProlineNAD+ 5-Oxidoreductase (EC 1.5.1.2, 1.5.99.8), encoded by FD34_RS05075.

Genes: FD34_RS04480, FD34_RS04540, FD34_RS06300, FD34_RS03605, FD34_RS08185, FD34_RS05070, FD34_RS05065, FD34_RS07100, FD34_RS05075